Organism: Phytophthora rubi. Proteins placed by automatic annotation (unreviewed entries).

Sub-pathway: (S)-3-hydroxy-3-methylglutaryl-CoA from 3-isovaleryl-CoA
Step 2 of 3: methylcrotonoyl-CoA carboxylase (EC 6.4.1.4). Genes: PR003_g15590 (A0A6A3LFD6)
  3-methylbut-2-enoyl-CoA + hydrogencarbonate + ATP = 3-methyl-(2E)-glutaconyl-CoA + ADP + phosphate + H(+) [RHEA:13589]

Pathway: L-leucine degradation (amino-acid degradation) in Phytophthora rubi.
